Phosphatidylserine biosynthesis in Ptilonorhynchus violaceus

Class: Phospholipid metabolism. Proteins placed by automatic annotation (unreviewed entries).

Member: L-serine-phosphatidylethanolamine phosphatidyltransferase (EC 2.7.8.29). Genes: Ptdss1_0 (PTIVIO_R00797, A0A7K6BMP5)
  a 1,2-diacyl-sn-glycero-3-phosphoethanolamine + L-serine = a 1,2-diacyl-sn-glycero-3-phospho-L-serine + ethanolamine [RHEA:27606]
  1-(1Z-octadecenyl)-2-(5Z,8Z,11Z,14Z- eicosatetraenoyl)-sn-glycero-3-phosphoethanolamine + L-serine = 1-(1Z-octadecenyl)-2-(5Z,8Z,11Z,14Z-eicosatetraenoyl)-sn-glycero-3-phospho-L-serine + ethanolamine [RHEA:41604]
  1-octadecanoyl-2-(4Z,7Z,10Z,13Z,16Z,19Z-docosahexaenoyl)-sn-glycero-3-phosphoethanolamine + L-serine = 1-octadecanoyl-2-(4Z,7Z,10Z,13Z,16Z,19Z-docosahexaenoyl)-sn-glycero-3-phosphoserine + ethanolamine [RHEA:41492]
  1-hexadecanoyl-2-(4Z,7Z,10Z,13Z,16Z,19Z-docosahexaenoyl)-sn-glycero-3-phosphoethanolamine + L-serine = 1-hexadecanoyl-2-(4Z,7Z,10Z,13Z,16Z,19Z-docosahexaenoyl)-sn-glycero-3-phosphoserine + ethanolamine [RHEA:41488]
  1-hexadecanoyl-2-(9Z-octadecenoyl)-sn-glycero-3-phosphoethanolamine + L-serine = 1-hexadecanoyl-2-(9Z-octadecenoyl)-sn-glycero-3-phospho-L-serine + ethanolamine [RHEA:41484]
  1-octadecanoyl-2-(5Z,8Z,11Z,14Z)-eicosatetraenoyl-sn-glycero-3-phosphoethanolamine + L-serine = 1-octadecanoyl-2-(5Z,8Z,11Z,14Z)-eicosatetraenoyl-sn-glycero-3-phosphoserine + ethanolamine [RHEA:41500]
  1-(1Z-octadecenyl)-2-(4Z,7Z,10Z,13Z,16Z,19Z-docosahexaenoyl)-sn-glycero-3-phosphoethanolamine + L-serine = 1-(1Z-octadecenyl)-2-(4Z,7Z,10Z,13Z,16Z,19Z-docosahexaenoyl)-sn-glycero-3-phospho-L-serine + ethanolamine [RHEA:41496]
  1-(1Z-octadecenyl)-2-(9Z-octadecenoyl)-sn-glycero-3-phosphoethanolamine + L-serine = 1-(1Z-octadecenyl)-2-(9Z-octadecenoyl)-sn-glycero-3-phospho-L-serine + ethanolamine [RHEA:41600]
  1-octadecanoyl-2-(9Z-octadecenoyl)-sn-glycero-3-phosphoethanolamine + L-serine = 1-octadecanoyl-2-(9Z-octadecenoyl)-sn-glycero-3-phospho-L-serine + ethanolamine [RHEA:40795]
Member: L-serine-phosphatidylethanolamine phosphatidyltransferase (EC 2.7.8.29). Genes: Ptdss1_1 (PTIVIO_R09611, A0A7K6C768)
  a 1,2-diacyl-sn-glycero-3-phosphoethanolamine + L-serine = a 1,2-diacyl-sn-glycero-3-phospho-L-serine + ethanolamine [RHEA:27606]
  a 1,2-diacyl-sn-glycero-3-phosphocholine + L-serine = a 1,2-diacyl-sn-glycero-3-phospho-L-serine + choline [RHEA:45088]
